Lipoprotein biosynthesis (diacylglyceryl transfer) in Bifidobacterium reuteri DSM 23975

Class: Protein modification. Proteins placed by automatic annotation (unreviewed entries).

Member: phosphatidylglycerol--prolipoprotein diacylglyceryl transferase (EC 2.5.1.145). Genes: lgt (BREU_1603, A0A087CT21)
  L-cysteinyl-[prolipoprotein] + a 1,2-diacyl-sn-glycero-3-phospho-(1'-sn-glycerol) = an S-1,2-diacyl-sn-glyceryl-L-cysteinyl-[prolipoprotein] + sn-glycerol 1-phosphate + H(+) [RHEA:56712]
